Regulon: Thecc1EG010965 targets (part 2 of 4)
Species: Theobroma cacao
Database: PlantRegMap
Method: promoter scan with the factor's binding motif, no further support

Genes with the motif in their promoter, continued:
Thecc1EG011580 Thecc1EG011585 Thecc1EG011586 Thecc1EG011589 Thecc1EG011600 Thecc1EG011605 Thecc1EG011608 Thecc1EG011610 Thecc1EG011611 Thecc1EG011612 Thecc1EG011616 Thecc1EG011621 Thecc1EG011622 Thecc1EG011625 Thecc1EG011631 Thecc1EG011632 Thecc1EG011640 Thecc1EG011653 Thecc1EG011659 Thecc1EG011664 Thecc1EG011670 Thecc1EG011671 Thecc1EG011676 Thecc1EG011682 Thecc1EG011686
Thecc1EG011687 Thecc1EG011688 Thecc1EG011692 Thecc1EG011695 Thecc1EG011698 Thecc1EG011699 Thecc1EG011700 Thecc1EG011701 Thecc1EG011702 Thecc1EG011712 Thecc1EG011714 Thecc1EG011716 Thecc1EG011736 Thecc1EG011741 Thecc1EG011745 Thecc1EG011746 Thecc1EG011752 Thecc1EG011754 Thecc1EG011764 Thecc1EG011772 Thecc1EG011776 Thecc1EG011777 Thecc1EG011779 Thecc1EG011788 Thecc1EG011795
Thecc1EG011796 Thecc1EG011797 Thecc1EG011810 Thecc1EG011817 Thecc1EG011818 Thecc1EG011826 Thecc1EG011830 Thecc1EG011832 Thecc1EG011833 Thecc1EG011834 Thecc1EG011835 Thecc1EG011836 Thecc1EG011837 Thecc1EG011845 Thecc1EG011849 Thecc1EG011851 Thecc1EG011852 Thecc1EG011857 Thecc1EG011858 Thecc1EG011862 Thecc1EG011863 Thecc1EG011866 Thecc1EG011872 Thecc1EG011873 Thecc1EG011874
Thecc1EG011877 Thecc1EG011880 Thecc1EG011886 Thecc1EG011888 Thecc1EG011889 Thecc1EG011897 Thecc1EG011901 Thecc1EG011902 Thecc1EG011907 Thecc1EG011908 Thecc1EG011909 Thecc1EG011912 Thecc1EG011913 Thecc1EG011914 Thecc1EG011915 Thecc1EG011919 Thecc1EG011962 Thecc1EG011963 Thecc1EG011971 Thecc1EG011973 Thecc1EG011974 Thecc1EG011977 Thecc1EG011979 Thecc1EG011998 Thecc1EG012008
Thecc1EG012012 Thecc1EG012014 Thecc1EG012022 Thecc1EG012023 Thecc1EG012040 Thecc1EG012042 Thecc1EG012043 Thecc1EG012053 Thecc1EG012057 Thecc1EG012081 Thecc1EG012083 Thecc1EG012084 Thecc1EG012085 Thecc1EG012086 Thecc1EG012087 Thecc1EG012088 Thecc1EG012090 Thecc1EG012100 Thecc1EG012101 Thecc1EG012102 Thecc1EG012105 Thecc1EG012116 Thecc1EG012126 Thecc1EG012151 Thecc1EG012152
Thecc1EG012159 Thecc1EG012164 Thecc1EG012168 Thecc1EG012170 Thecc1EG012174 Thecc1EG012177 Thecc1EG012213 Thecc1EG012221 Thecc1EG012228 Thecc1EG012235 Thecc1EG012238 Thecc1EG012239 Thecc1EG012242 Thecc1EG012243 Thecc1EG012246 Thecc1EG012253 Thecc1EG012254 Thecc1EG012260 Thecc1EG012263 Thecc1EG012269 Thecc1EG012274 Thecc1EG012298 Thecc1EG012322 Thecc1EG012326 Thecc1EG012329
Thecc1EG012330 Thecc1EG012356 Thecc1EG012357 Thecc1EG012360 Thecc1EG012373 Thecc1EG012399 Thecc1EG012401 Thecc1EG012430 Thecc1EG012431 Thecc1EG012433 Thecc1EG012436 Thecc1EG012438 Thecc1EG012463 Thecc1EG012485 Thecc1EG012487 Thecc1EG012509 Thecc1EG012532 Thecc1EG012562 Thecc1EG012563 Thecc1EG012567 Thecc1EG012568 Thecc1EG012570 Thecc1EG012576 Thecc1EG012580 Thecc1EG012589
Thecc1EG012601 Thecc1EG012637 Thecc1EG012662 Thecc1EG012672 Thecc1EG012713 Thecc1EG012715 Thecc1EG012755 Thecc1EG012788 Thecc1EG012854 Thecc1EG012857 Thecc1EG012890 Thecc1EG012893 Thecc1EG012943 Thecc1EG013027 Thecc1EG013043 Thecc1EG013070 Thecc1EG013143 Thecc1EG013170 Thecc1EG013176 Thecc1EG013219 Thecc1EG013233 Thecc1EG013246 Thecc1EG013315 Thecc1EG013376 Thecc1EG013400
Thecc1EG013401 Thecc1EG013434 Thecc1EG013435 Thecc1EG013473 Thecc1EG013483 Thecc1EG013507 Thecc1EG013603 Thecc1EG013641 Thecc1EG013656 Thecc1EG013691 Thecc1EG013719 Thecc1EG013723 Thecc1EG013790 Thecc1EG013793 Thecc1EG013817 Thecc1EG013821 Thecc1EG013843 Thecc1EG013845 Thecc1EG013859 Thecc1EG013860 Thecc1EG013884 Thecc1EG013885 Thecc1EG013886 Thecc1EG013887 Thecc1EG013900
Thecc1EG013908 Thecc1EG013921 Thecc1EG013930 Thecc1EG013932 Thecc1EG013936 Thecc1EG013938 Thecc1EG013940 Thecc1EG013947 Thecc1EG013962 Thecc1EG013964 Thecc1EG013966 Thecc1EG013967 Thecc1EG013968 Thecc1EG013969 Thecc1EG013981 Thecc1EG013983 Thecc1EG013984 Thecc1EG013996 Thecc1EG013997 Thecc1EG014003 Thecc1EG014005 Thecc1EG014006 Thecc1EG014009 Thecc1EG014017 Thecc1EG014020
Thecc1EG014021 Thecc1EG014055 Thecc1EG014058 Thecc1EG014060 Thecc1EG014072 Thecc1EG014097 Thecc1EG014102 Thecc1EG014112 Thecc1EG014113 Thecc1EG014116 Thecc1EG014119 Thecc1EG014122 Thecc1EG014126 Thecc1EG014133 Thecc1EG014135 Thecc1EG014138 Thecc1EG014141 Thecc1EG014142 Thecc1EG014147 Thecc1EG014154 Thecc1EG014158 Thecc1EG014159 Thecc1EG014160 Thecc1EG014161 Thecc1EG014163
Thecc1EG014164 Thecc1EG014170 Thecc1EG014176 Thecc1EG014204 Thecc1EG014225 Thecc1EG014228 Thecc1EG014237 Thecc1EG014243 Thecc1EG014250 Thecc1EG014254 Thecc1EG014256 Thecc1EG014257 Thecc1EG014277 Thecc1EG014280 Thecc1EG014287 Thecc1EG014290 Thecc1EG014293 Thecc1EG014306 Thecc1EG014327 Thecc1EG014330 Thecc1EG014348 Thecc1EG014353 Thecc1EG014369 Thecc1EG014370 Thecc1EG014371
Thecc1EG014388 Thecc1EG014390 Thecc1EG014391 Thecc1EG014392 Thecc1EG014394 Thecc1EG014396 Thecc1EG014398 Thecc1EG014411 Thecc1EG014412 Thecc1EG014426 Thecc1EG014432 Thecc1EG014433 Thecc1EG014436 Thecc1EG014441 Thecc1EG014454 Thecc1EG014460 Thecc1EG014462 Thecc1EG014463 Thecc1EG014475 Thecc1EG014477 Thecc1EG014479 Thecc1EG014491 Thecc1EG014504 Thecc1EG014505 Thecc1EG014506
Thecc1EG014508 Thecc1EG014511 Thecc1EG014514 Thecc1EG014530 Thecc1EG014531 Thecc1EG014532 Thecc1EG014547 Thecc1EG014548 Thecc1EG014550 Thecc1EG014551 Thecc1EG014553 Thecc1EG014558 Thecc1EG014564 Thecc1EG014567 Thecc1EG014570 Thecc1EG014572 Thecc1EG014579 Thecc1EG014581 Thecc1EG014586 Thecc1EG014587 Thecc1EG014591 Thecc1EG014597 Thecc1EG014607 Thecc1EG014613 Thecc1EG014623
Thecc1EG014624 Thecc1EG014628 Thecc1EG014630 Thecc1EG014641 Thecc1EG014646 Thecc1EG014649 Thecc1EG014651 Thecc1EG014653 Thecc1EG014656 Thecc1EG014659 Thecc1EG014674 Thecc1EG014675 Thecc1EG014680 Thecc1EG014686 Thecc1EG014687 Thecc1EG014697 Thecc1EG014699 Thecc1EG014700 Thecc1EG014701 Thecc1EG014702 Thecc1EG014703 Thecc1EG014704 Thecc1EG014705 Thecc1EG014707 Thecc1EG014715
Thecc1EG014719 Thecc1EG014720 Thecc1EG014727 Thecc1EG014728 Thecc1EG014729 Thecc1EG014735 Thecc1EG014741 Thecc1EG014745 Thecc1EG014746 Thecc1EG014747 Thecc1EG014765 Thecc1EG014769 Thecc1EG014771 Thecc1EG014772 Thecc1EG014775 Thecc1EG014778 Thecc1EG014780 Thecc1EG014799 Thecc1EG014800 Thecc1EG014816 Thecc1EG014837 Thecc1EG014843 Thecc1EG014845 Thecc1EG014855 Thecc1EG014858
Thecc1EG014859 Thecc1EG014862 Thecc1EG014863 Thecc1EG014870 Thecc1EG014883 Thecc1EG014900 Thecc1EG014918 Thecc1EG014925 Thecc1EG014928 Thecc1EG014930 Thecc1EG014931 Thecc1EG014933 Thecc1EG014937 Thecc1EG014940 Thecc1EG014952 Thecc1EG014959 Thecc1EG014960 Thecc1EG014970 Thecc1EG014971 Thecc1EG014974 Thecc1EG014979 Thecc1EG014982 Thecc1EG014987 Thecc1EG014988 Thecc1EG015003
Thecc1EG015010 Thecc1EG015015 Thecc1EG015025 Thecc1EG015030 Thecc1EG015031 Thecc1EG015038 Thecc1EG015041 Thecc1EG015044 Thecc1EG015049 Thecc1EG015052 Thecc1EG015055 Thecc1EG015065 Thecc1EG015068 Thecc1EG015072 Thecc1EG015074 Thecc1EG015075 Thecc1EG015076 Thecc1EG015077 Thecc1EG015078 Thecc1EG015079 Thecc1EG015080 Thecc1EG015081 Thecc1EG015088 Thecc1EG015091 Thecc1EG015092
Thecc1EG015093 Thecc1EG015100 Thecc1EG015102 Thecc1EG015106 Thecc1EG015108 Thecc1EG015114 Thecc1EG015117 Thecc1EG015118 Thecc1EG015119 Thecc1EG015124 Thecc1EG015125 Thecc1EG015135 Thecc1EG015140 Thecc1EG015154 Thecc1EG015155 Thecc1EG015156 Thecc1EG015157 Thecc1EG015158 Thecc1EG015162 Thecc1EG015169 Thecc1EG015170 Thecc1EG015174 Thecc1EG015177 Thecc1EG015181 Thecc1EG015182
Thecc1EG015185 Thecc1EG015188 Thecc1EG015199 Thecc1EG015210 Thecc1EG015238 Thecc1EG015242 Thecc1EG015245 Thecc1EG015247 Thecc1EG015250 Thecc1EG015255 Thecc1EG015258 Thecc1EG015260 Thecc1EG015265 Thecc1EG015270 Thecc1EG015273 Thecc1EG015276 Thecc1EG015277 Thecc1EG015288 Thecc1EG015291 Thecc1EG015292 Thecc1EG015293 Thecc1EG015297 Thecc1EG015299 Thecc1EG015310 Thecc1EG015315
Thecc1EG015316 Thecc1EG015323 Thecc1EG015332 Thecc1EG015338 Thecc1EG015340 Thecc1EG015341 Thecc1EG015342 Thecc1EG015343 Thecc1EG015345 Thecc1EG015347 Thecc1EG015351 Thecc1EG015353 Thecc1EG015358 Thecc1EG015362 Thecc1EG015363 Thecc1EG015365 Thecc1EG015374 Thecc1EG015381 Thecc1EG015383 Thecc1EG015384 Thecc1EG015385 Thecc1EG015387 Thecc1EG015389 Thecc1EG015395 Thecc1EG015397
Thecc1EG015404 Thecc1EG015405 Thecc1EG015409 Thecc1EG015414 Thecc1EG015424 Thecc1EG015425 Thecc1EG015427 Thecc1EG015430 Thecc1EG015431 Thecc1EG015442 Thecc1EG015443 Thecc1EG015444 Thecc1EG015445 Thecc1EG015446 Thecc1EG015448 Thecc1EG015450 Thecc1EG015451 Thecc1EG015452 Thecc1EG015456 Thecc1EG015458 Thecc1EG015462 Thecc1EG015464 Thecc1EG015470 Thecc1EG015479 Thecc1EG015482
Thecc1EG015488 Thecc1EG015490 Thecc1EG015494 Thecc1EG015497 Thecc1EG015499 Thecc1EG015502 Thecc1EG015503 Thecc1EG015504 Thecc1EG015506 Thecc1EG015513 Thecc1EG015515 Thecc1EG015520 Thecc1EG015521 Thecc1EG015522 Thecc1EG015523 Thecc1EG015524 Thecc1EG015531 Thecc1EG015534 Thecc1EG015541 Thecc1EG015546 Thecc1EG015548 Thecc1EG015557 Thecc1EG015559 Thecc1EG015563 Thecc1EG015564
Thecc1EG015565 Thecc1EG015582 Thecc1EG015585 Thecc1EG015590 Thecc1EG015597 Thecc1EG015604 Thecc1EG015605 Thecc1EG015610 Thecc1EG015616 Thecc1EG015619 Thecc1EG015620 Thecc1EG015621 Thecc1EG015623 Thecc1EG015629 Thecc1EG015640 Thecc1EG015642 Thecc1EG015644 Thecc1EG015646 Thecc1EG015653 Thecc1EG015660 Thecc1EG015665 Thecc1EG015669 Thecc1EG015678 Thecc1EG015682 Thecc1EG015683
Thecc1EG015688 Thecc1EG015689 Thecc1EG015691 Thecc1EG015696 Thecc1EG015697 Thecc1EG015701 Thecc1EG015702 Thecc1EG015705 Thecc1EG015713 Thecc1EG015715 Thecc1EG015717 Thecc1EG015721 Thecc1EG015727 Thecc1EG015728 Thecc1EG015729 Thecc1EG015739 Thecc1EG015740 Thecc1EG015741 Thecc1EG015750 Thecc1EG015752 Thecc1EG015753 Thecc1EG015759 Thecc1EG015776 Thecc1EG015780 Thecc1EG015783
Thecc1EG015785 Thecc1EG015786 Thecc1EG015796 Thecc1EG015799 Thecc1EG015802 Thecc1EG015803 Thecc1EG015806 Thecc1EG015807 Thecc1EG015810 Thecc1EG015816 Thecc1EG015824 Thecc1EG015825 Thecc1EG015835 Thecc1EG015837 Thecc1EG015838 Thecc1EG015845 Thecc1EG015870 Thecc1EG015872 Thecc1EG015873 Thecc1EG015874 Thecc1EG015879 Thecc1EG015886 Thecc1EG015888 Thecc1EG015891 Thecc1EG015893
Thecc1EG015894 Thecc1EG015898 Thecc1EG015905 Thecc1EG015907 Thecc1EG015910 Thecc1EG015916 Thecc1EG015918 Thecc1EG015919 Thecc1EG015924 Thecc1EG015926 Thecc1EG015930 Thecc1EG015934 Thecc1EG015936 Thecc1EG015947 Thecc1EG015949 Thecc1EG015951 Thecc1EG015953 Thecc1EG015957 Thecc1EG015959 Thecc1EG015965 Thecc1EG015966 Thecc1EG015969 Thecc1EG015970 Thecc1EG015974 Thecc1EG015975
Thecc1EG015978 Thecc1EG016008 Thecc1EG016010 Thecc1EG016011 Thecc1EG016013 Thecc1EG016018 Thecc1EG016019 Thecc1EG016022 Thecc1EG016030 Thecc1EG016036 Thecc1EG016042 Thecc1EG016046 Thecc1EG016047 Thecc1EG016048 Thecc1EG016049 Thecc1EG016051 Thecc1EG016070 Thecc1EG016073 Thecc1EG016074 Thecc1EG016082 Thecc1EG016083 Thecc1EG016085 Thecc1EG016091 Thecc1EG016092 Thecc1EG016097
Thecc1EG016098 Thecc1EG016099 Thecc1EG016102 Thecc1EG016105 Thecc1EG016107 Thecc1EG016113 Thecc1EG016115 Thecc1EG016119 Thecc1EG016123 Thecc1EG016124 Thecc1EG016128 Thecc1EG016129 Thecc1EG016130 Thecc1EG016147 Thecc1EG016150 Thecc1EG016152 Thecc1EG016153 Thecc1EG016156 Thecc1EG016163 Thecc1EG016166 Thecc1EG016185 Thecc1EG016191 Thecc1EG016192 Thecc1EG016199 Thecc1EG016200
Thecc1EG016210 Thecc1EG016211 Thecc1EG016212 Thecc1EG016216 Thecc1EG016218 Thecc1EG016224 Thecc1EG016225 Thecc1EG016230 Thecc1EG016236 Thecc1EG016237 Thecc1EG016240 Thecc1EG016246 Thecc1EG016247 Thecc1EG016251 Thecc1EG016257 Thecc1EG016260 Thecc1EG016261 Thecc1EG016267 Thecc1EG016268 Thecc1EG016272 Thecc1EG016274 Thecc1EG016275 Thecc1EG016277 Thecc1EG016286 Thecc1EG016288
Thecc1EG016289 Thecc1EG016291 Thecc1EG016296 Thecc1EG016300 Thecc1EG016301 Thecc1EG016304 Thecc1EG016305 Thecc1EG016308 Thecc1EG016311 Thecc1EG016315 Thecc1EG016316 Thecc1EG016317 Thecc1EG016318 Thecc1EG016319 Thecc1EG016320 Thecc1EG016331 Thecc1EG016333 Thecc1EG016336 Thecc1EG016337 Thecc1EG016340 Thecc1EG016348 Thecc1EG016350 Thecc1EG016351 Thecc1EG016357 Thecc1EG016363
Thecc1EG016376 Thecc1EG016383 Thecc1EG016384 Thecc1EG016385 Thecc1EG016386 Thecc1EG016393 Thecc1EG016395 Thecc1EG016396 Thecc1EG016397 Thecc1EG016398 Thecc1EG016399 Thecc1EG016400 Thecc1EG016401 Thecc1EG016403 Thecc1EG016405 Thecc1EG016408 Thecc1EG016412 Thecc1EG016440 Thecc1EG016445 Thecc1EG016447 Thecc1EG016453 Thecc1EG016456 Thecc1EG016460 Thecc1EG016461 Thecc1EG016465
Thecc1EG016470 Thecc1EG016472 Thecc1EG016477 Thecc1EG016478 Thecc1EG016485 Thecc1EG016494 Thecc1EG016497 Thecc1EG016500 Thecc1EG016502 Thecc1EG016508 Thecc1EG016513 Thecc1EG016514 Thecc1EG016515 Thecc1EG016517 Thecc1EG016518 Thecc1EG016522 Thecc1EG016537 Thecc1EG016547 Thecc1EG016549 Thecc1EG016550 Thecc1EG016556 Thecc1EG016565 Thecc1EG016574 Thecc1EG016575 Thecc1EG016582
Thecc1EG016585 Thecc1EG016587 Thecc1EG016589 Thecc1EG016591 Thecc1EG016597 Thecc1EG016599 Thecc1EG016601 Thecc1EG016605 Thecc1EG016606 Thecc1EG016614 Thecc1EG016641 Thecc1EG016646 Thecc1EG016647 Thecc1EG016648 Thecc1EG016649 Thecc1EG016650 Thecc1EG016655 Thecc1EG016661 Thecc1EG016663 Thecc1EG016669 Thecc1EG016671 Thecc1EG016672 Thecc1EG016674 Thecc1EG016675 Thecc1EG016676
Thecc1EG016679 Thecc1EG016681 Thecc1EG016686 Thecc1EG016693 Thecc1EG016694 Thecc1EG016695 Thecc1EG016703 Thecc1EG016714 Thecc1EG016726 Thecc1EG016728 Thecc1EG016732 Thecc1EG016740 Thecc1EG016741 Thecc1EG016742 Thecc1EG016755 Thecc1EG016756 Thecc1EG016792 Thecc1EG016795 Thecc1EG016820 Thecc1EG016821 Thecc1EG016824 Thecc1EG016825 Thecc1EG016836 Thecc1EG016842 Thecc1EG016848
Thecc1EG016854 Thecc1EG016856 Thecc1EG016862 Thecc1EG016863 Thecc1EG016864 Thecc1EG016872 Thecc1EG016883 Thecc1EG016886 Thecc1EG016892 Thecc1EG016894 Thecc1EG016895 Thecc1EG016897 Thecc1EG016901 Thecc1EG016903 Thecc1EG016904 Thecc1EG016906 Thecc1EG016907 Thecc1EG016909 Thecc1EG016914 Thecc1EG016923 Thecc1EG016926 Thecc1EG016932 Thecc1EG016940 Thecc1EG016945 Thecc1EG016949
Thecc1EG016961 Thecc1EG016972 Thecc1EG016973 Thecc1EG016982 Thecc1EG016984 Thecc1EG016988 Thecc1EG016989 Thecc1EG016991 Thecc1EG016993 Thecc1EG016997 Thecc1EG016998 Thecc1EG017012 Thecc1EG017013 Thecc1EG017029 Thecc1EG017037 Thecc1EG017038 Thecc1EG017046 Thecc1EG017057 Thecc1EG017058 Thecc1EG017059 Thecc1EG017061 Thecc1EG017062 Thecc1EG017072 Thecc1EG017077 Thecc1EG017078
Thecc1EG017092 Thecc1EG017101 Thecc1EG017118 Thecc1EG017136 Thecc1EG017141 Thecc1EG017158 Thecc1EG017159 Thecc1EG017172 Thecc1EG017177 Thecc1EG017180 Thecc1EG017181 Thecc1EG017188 Thecc1EG017189 Thecc1EG017190 Thecc1EG017191 Thecc1EG017197 Thecc1EG017208 Thecc1EG017227 Thecc1EG017235 Thecc1EG017259 Thecc1EG017262 Thecc1EG017264 Thecc1EG017265 Thecc1EG017266 Thecc1EG017269
Thecc1EG017287 Thecc1EG017288 Thecc1EG017291 Thecc1EG017296 Thecc1EG017300 Thecc1EG017303 Thecc1EG017309 Thecc1EG017310 Thecc1EG017323 Thecc1EG017335 Thecc1EG017337 Thecc1EG017350 Thecc1EG017359 Thecc1EG017364 Thecc1EG017368 Thecc1EG017371 Thecc1EG017372 Thecc1EG017382 Thecc1EG017386 Thecc1EG017399 Thecc1EG017424 Thecc1EG017431 Thecc1EG017433 Thecc1EG017434 Thecc1EG017449
Thecc1EG017452 Thecc1EG017459 Thecc1EG017464 Thecc1EG017474 Thecc1EG017475 Thecc1EG017480 Thecc1EG017481 Thecc1EG017483 Thecc1EG017486 Thecc1EG017495 Thecc1EG017498 Thecc1EG017515 Thecc1EG017591 Thecc1EG017639 Thecc1EG017656 Thecc1EG017687 Thecc1EG017705 Thecc1EG017745 Thecc1EG017927 Thecc1EG017953 Thecc1EG018039 Thecc1EG018048 Thecc1EG018051 Thecc1EG018063 Thecc1EG018064
Thecc1EG018065 Thecc1EG018162 Thecc1EG018179 Thecc1EG018188 Thecc1EG018229 Thecc1EG018238 Thecc1EG018264 Thecc1EG018276 Thecc1EG018320 Thecc1EG018324 Thecc1EG018325 Thecc1EG018328 Thecc1EG018330 Thecc1EG018361 Thecc1EG018396 Thecc1EG018447 Thecc1EG018448 Thecc1EG018449 Thecc1EG018467 Thecc1EG018470 Thecc1EG018472 Thecc1EG018476 Thecc1EG018484 Thecc1EG018485 Thecc1EG018496
Thecc1EG018501 Thecc1EG018503 Thecc1EG018509 Thecc1EG018538 Thecc1EG018549 Thecc1EG018552 Thecc1EG018557 Thecc1EG018564 Thecc1EG018573 Thecc1EG018580 Thecc1EG018583 Thecc1EG018588 Thecc1EG018610 Thecc1EG018647 Thecc1EG018667 Thecc1EG018674 Thecc1EG018675 Thecc1EG018676 Thecc1EG018689 Thecc1EG018690 Thecc1EG018694 Thecc1EG018705 Thecc1EG018706 Thecc1EG018717 Thecc1EG018718
Thecc1EG018724 Thecc1EG018742 Thecc1EG018744 Thecc1EG018746 Thecc1EG018754 Thecc1EG018759 Thecc1EG018810 Thecc1EG018820 Thecc1EG018828 Thecc1EG018838 Thecc1EG018849 Thecc1EG018865 Thecc1EG018873 Thecc1EG018893 Thecc1EG018897 Thecc1EG018906 Thecc1EG018911 Thecc1EG018912 Thecc1EG018918 Thecc1EG018956 Thecc1EG018962 Thecc1EG018970 Thecc1EG018971 Thecc1EG018977 Thecc1EG018978
Thecc1EG018979 Thecc1EG018980 Thecc1EG018981 Thecc1EG018986 Thecc1EG019014 Thecc1EG019017 Thecc1EG019018 Thecc1EG019025 Thecc1EG019051 Thecc1EG019056 Thecc1EG019058 Thecc1EG019062 Thecc1EG019092 Thecc1EG019096 Thecc1EG019103 Thecc1EG019104 Thecc1EG019106 Thecc1EG019108 Thecc1EG019114 Thecc1EG019116 Thecc1EG019120 Thecc1EG019123 Thecc1EG019126 Thecc1EG019174 Thecc1EG019175
Thecc1EG019187 Thecc1EG019200 Thecc1EG019207 Thecc1EG019222 Thecc1EG019224 Thecc1EG019231 Thecc1EG019282 Thecc1EG019287 Thecc1EG019290 Thecc1EG019295 Thecc1EG019300 Thecc1EG019302 Thecc1EG019315 Thecc1EG019322 Thecc1EG019327 Thecc1EG019336 Thecc1EG019343 Thecc1EG019353 Thecc1EG019355 Thecc1EG019363 Thecc1EG019364 Thecc1EG019371 Thecc1EG019380 Thecc1EG019384 Thecc1EG019386
Thecc1EG019390 Thecc1EG019414 Thecc1EG019418 Thecc1EG019421 Thecc1EG019425 Thecc1EG019441 Thecc1EG019446 Thecc1EG019455 Thecc1EG019463 Thecc1EG019464 Thecc1EG019473 Thecc1EG019484 Thecc1EG019494 Thecc1EG019499 Thecc1EG019504 Thecc1EG019507 Thecc1EG019518 Thecc1EG019519 Thecc1EG019532 Thecc1EG019535 Thecc1EG019537 Thecc1EG019590 Thecc1EG019591 Thecc1EG019598 Thecc1EG019603
Thecc1EG019604 Thecc1EG019611 Thecc1EG019614 Thecc1EG019632 Thecc1EG019633 Thecc1EG019635 Thecc1EG019639 Thecc1EG019641 Thecc1EG019649 Thecc1EG019652 Thecc1EG019653 Thecc1EG019669 Thecc1EG019673 Thecc1EG019675 Thecc1EG019677 Thecc1EG019680 Thecc1EG019684 Thecc1EG019685 Thecc1EG019688 Thecc1EG019690 Thecc1EG019695 Thecc1EG019696 Thecc1EG019701 Thecc1EG019703 Thecc1EG019722
Thecc1EG019725 Thecc1EG019728 Thecc1EG019729 Thecc1EG019732 Thecc1EG019735 Thecc1EG019748 Thecc1EG019749 Thecc1EG019751 Thecc1EG019760 Thecc1EG019761 Thecc1EG019762 Thecc1EG019766 Thecc1EG019767 Thecc1EG019778 Thecc1EG019785 Thecc1EG019787 Thecc1EG019794 Thecc1EG019796 Thecc1EG019799 Thecc1EG019803 Thecc1EG019808 Thecc1EG019815 Thecc1EG019832 Thecc1EG019835 Thecc1EG019838
Thecc1EG019841 Thecc1EG019846 Thecc1EG019849 Thecc1EG019853 Thecc1EG019858 Thecc1EG019859 Thecc1EG019862 Thecc1EG019863 Thecc1EG019866 Thecc1EG019871 Thecc1EG019873 Thecc1EG019877 Thecc1EG019890 Thecc1EG019897 Thecc1EG019898 Thecc1EG019899 Thecc1EG019901 Thecc1EG019902 Thecc1EG019920 Thecc1EG019924 Thecc1EG019932 Thecc1EG019936 Thecc1EG019937 Thecc1EG019938 Thecc1EG019943
Thecc1EG019946 Thecc1EG019957 Thecc1EG019958 Thecc1EG019959 Thecc1EG019962 Thecc1EG019963 Thecc1EG019970 Thecc1EG019985 Thecc1EG019998 Thecc1EG020003 Thecc1EG020004 Thecc1EG020006 Thecc1EG020010 Thecc1EG020013 Thecc1EG020016 Thecc1EG020017 Thecc1EG020024 Thecc1EG020025 Thecc1EG020026 Thecc1EG020027 Thecc1EG020028 Thecc1EG020029 Thecc1EG020034 Thecc1EG020037 Thecc1EG020047
Thecc1EG020051 Thecc1EG020060 Thecc1EG020066 Thecc1EG020068 Thecc1EG020070 Thecc1EG020095 Thecc1EG020097 Thecc1EG020104 Thecc1EG020114 Thecc1EG020121 Thecc1EG020125 Thecc1EG020128 Thecc1EG020131 Thecc1EG020134 Thecc1EG020156 Thecc1EG020167 Thecc1EG020168 Thecc1EG020175 Thecc1EG020176 Thecc1EG020177 Thecc1EG020178 Thecc1EG020198 Thecc1EG020200 Thecc1EG020203 Thecc1EG020215
Thecc1EG020228 Thecc1EG020231 Thecc1EG020232 Thecc1EG020234 Thecc1EG020238 Thecc1EG020247 Thecc1EG020255 Thecc1EG020266 Thecc1EG020270 Thecc1EG020276 Thecc1EG020277 Thecc1EG020290 Thecc1EG020297 Thecc1EG020309 Thecc1EG020311 Thecc1EG020313 Thecc1EG020314 Thecc1EG020319 Thecc1EG020332 Thecc1EG020336 Thecc1EG020342 Thecc1EG020344 Thecc1EG020352 Thecc1EG020354 Thecc1EG020359
Thecc1EG020363 Thecc1EG020365 Thecc1EG020368 Thecc1EG020370 Thecc1EG020380 Thecc1EG020383 Thecc1EG020384 Thecc1EG020391 Thecc1EG020397 Thecc1EG020399 Thecc1EG020400 Thecc1EG020401 Thecc1EG020404 Thecc1EG020413 Thecc1EG020415 Thecc1EG020417 Thecc1EG020429 Thecc1EG020433 Thecc1EG020443 Thecc1EG020445 Thecc1EG020457 Thecc1EG020468 Thecc1EG020479 Thecc1EG020493 Thecc1EG020500
Thecc1EG020507 Thecc1EG020508 Thecc1EG020515 Thecc1EG020517 Thecc1EG020520 Thecc1EG020523 Thecc1EG020532 Thecc1EG020537 Thecc1EG020539 Thecc1EG020541 Thecc1EG020555 Thecc1EG020574 Thecc1EG020576 Thecc1EG020579 Thecc1EG020586 Thecc1EG020592 Thecc1EG020593 Thecc1EG020594 Thecc1EG020607 Thecc1EG020608 Thecc1EG020609 Thecc1EG020612 Thecc1EG020615 Thecc1EG020616 Thecc1EG020617
Thecc1EG020624 Thecc1EG020625 Thecc1EG020636 Thecc1EG020637 Thecc1EG020638 Thecc1EG020644 Thecc1EG020647 Thecc1EG020649 Thecc1EG020651 Thecc1EG020654 Thecc1EG020655 Thecc1EG020660 Thecc1EG020662 Thecc1EG020667 Thecc1EG020677 Thecc1EG020687 Thecc1EG020688 Thecc1EG020689 Thecc1EG020698 Thecc1EG020702 Thecc1EG020712 Thecc1EG020715 Thecc1EG020731 Thecc1EG020733 Thecc1EG020736
Thecc1EG020738 Thecc1EG020739 Thecc1EG020740 Thecc1EG020744 Thecc1EG020747 Thecc1EG020761 Thecc1EG020763 Thecc1EG020772 Thecc1EG020774 Thecc1EG020776 Thecc1EG020778 Thecc1EG020784 Thecc1EG020791 Thecc1EG020792 Thecc1EG020797 Thecc1EG020798 Thecc1EG020803 Thecc1EG020806 Thecc1EG020819 Thecc1EG020821 Thecc1EG020823 Thecc1EG020839 Thecc1EG020851 Thecc1EG020852 Thecc1EG020853
Thecc1EG020857 Thecc1EG020867 Thecc1EG020877 Thecc1EG020878 Thecc1EG020882 Thecc1EG020885 Thecc1EG020887 Thecc1EG020889 Thecc1EG020892 Thecc1EG020895 Thecc1EG020897 Thecc1EG020900 Thecc1EG020901 Thecc1EG020903 Thecc1EG020906 Thecc1EG020908 Thecc1EG020912 Thecc1EG020914 Thecc1EG020915 Thecc1EG020917 Thecc1EG020919 Thecc1EG020931 Thecc1EG020937 Thecc1EG020938 Thecc1EG020943
Thecc1EG020947 Thecc1EG020951 Thecc1EG020960 Thecc1EG020967 Thecc1EG020971 Thecc1EG020982 Thecc1EG020983 Thecc1EG020987 Thecc1EG020988 Thecc1EG020989 Thecc1EG020990 Thecc1EG020992 Thecc1EG020993 Thecc1EG020994 Thecc1EG020996 Thecc1EG021001 Thecc1EG021008 Thecc1EG021010 Thecc1EG021033 Thecc1EG021034 Thecc1EG021048 Thecc1EG021049 Thecc1EG021061 Thecc1EG021066 Thecc1EG021069
Thecc1EG021074 Thecc1EG021075 Thecc1EG021076 Thecc1EG021078 Thecc1EG021088 Thecc1EG021095 Thecc1EG021096 Thecc1EG021106 Thecc1EG021110 Thecc1EG021112 Thecc1EG021116 Thecc1EG021117 Thecc1EG021121 Thecc1EG021122 Thecc1EG021126 Thecc1EG021128 Thecc1EG021129 Thecc1EG021130 Thecc1EG021131 Thecc1EG021134 Thecc1EG021138 Thecc1EG021145 Thecc1EG021150 Thecc1EG021151 Thecc1EG021152
Thecc1EG021160 Thecc1EG021162 Thecc1EG021166 Thecc1EG021180 Thecc1EG021187 Thecc1EG021188 Thecc1EG021191 Thecc1EG021197 Thecc1EG021198 Thecc1EG021199 Thecc1EG021206 Thecc1EG021212 Thecc1EG021213 Thecc1EG021214 Thecc1EG021215 Thecc1EG021217 Thecc1EG021218 Thecc1EG021221 Thecc1EG021227 Thecc1EG021231 Thecc1EG021237 Thecc1EG021238 Thecc1EG021240 Thecc1EG021241 Thecc1EG021242
Thecc1EG021250 Thecc1EG021260 Thecc1EG021264 Thecc1EG021266 Thecc1EG021268 Thecc1EG021269 Thecc1EG021272 Thecc1EG021273 Thecc1EG021284 Thecc1EG021288 Thecc1EG021294 Thecc1EG021297 Thecc1EG021298 Thecc1EG021299 Thecc1EG021300 Thecc1EG021303 Thecc1EG021309 Thecc1EG021314 Thecc1EG021318 Thecc1EG021323 Thecc1EG021327 Thecc1EG021331 Thecc1EG021334 Thecc1EG021335 Thecc1EG021341
Thecc1EG021342 Thecc1EG021349 Thecc1EG021355 Thecc1EG021356 Thecc1EG021357 Thecc1EG021358 Thecc1EG021363 Thecc1EG021368 Thecc1EG021374 Thecc1EG021375 Thecc1EG021376 Thecc1EG021379 Thecc1EG021383 Thecc1EG021386 Thecc1EG021403 Thecc1EG021407 Thecc1EG021408 Thecc1EG021409 Thecc1EG021413 Thecc1EG021416 Thecc1EG021417 Thecc1EG021419 Thecc1EG021420 Thecc1EG021423 Thecc1EG021424
Thecc1EG021425 Thecc1EG021428 Thecc1EG021429 Thecc1EG021430 Thecc1EG021431 Thecc1EG021432 Thecc1EG021433 Thecc1EG021435 Thecc1EG021438 Thecc1EG021439 Thecc1EG021442 Thecc1EG021453 Thecc1EG021455 Thecc1EG021458 Thecc1EG021459 Thecc1EG021460 Thecc1EG021461 Thecc1EG021467 Thecc1EG021468 Thecc1EG021482 Thecc1EG021485 Thecc1EG021486 Thecc1EG021487 Thecc1EG021488 Thecc1EG021491
Thecc1EG021498 Thecc1EG021500 Thecc1EG021501 Thecc1EG021503 Thecc1EG021515 Thecc1EG021516 Thecc1EG021525 Thecc1EG021546 Thecc1EG021550 Thecc1EG021553 Thecc1EG021559 Thecc1EG021573 Thecc1EG021577 Thecc1EG021583 Thecc1EG021584 Thecc1EG021588 Thecc1EG021594 Thecc1EG021595 Thecc1EG021604 Thecc1EG021605 Thecc1EG021606 Thecc1EG021616 Thecc1EG021625 Thecc1EG021626 Thecc1EG021627
Thecc1EG021637 Thecc1EG021640 Thecc1EG021641 Thecc1EG021652 Thecc1EG021656 Thecc1EG021657 Thecc1EG021660 Thecc1EG021670 Thecc1EG021671 Thecc1EG021679 Thecc1EG021682 Thecc1EG021684 Thecc1EG021686 Thecc1EG021689 Thecc1EG021690 Thecc1EG021705 Thecc1EG021715 Thecc1EG021716 Thecc1EG021726 Thecc1EG021727 Thecc1EG021735 Thecc1EG021744 Thecc1EG021750 Thecc1EG021751 Thecc1EG021766
Thecc1EG021767 Thecc1EG021771 Thecc1EG021783 Thecc1EG021786 Thecc1EG021791 Thecc1EG021795 Thecc1EG021799 Thecc1EG021800 Thecc1EG021801 Thecc1EG021810 Thecc1EG021813 Thecc1EG021814 Thecc1EG021816 Thecc1EG021817 Thecc1EG021818 Thecc1EG021820 Thecc1EG021826 Thecc1EG021827 Thecc1EG021833 Thecc1EG021834 Thecc1EG021837 Thecc1EG021839 Thecc1EG021863 Thecc1EG021864 Thecc1EG021867
Thecc1EG021873 Thecc1EG021874 Thecc1EG021878 Thecc1EG021881 Thecc1EG021885 Thecc1EG021887 Thecc1EG021888 Thecc1EG021893 Thecc1EG021895 Thecc1EG021897 Thecc1EG021900 Thecc1EG021906 Thecc1EG021911 Thecc1EG021914 Thecc1EG021921 Thecc1EG021930 Thecc1EG021931 Thecc1EG021932 Thecc1EG021936 Thecc1EG021938 Thecc1EG021941 Thecc1EG021947 Thecc1EG021948 Thecc1EG021950 Thecc1EG021952
Thecc1EG021955 Thecc1EG021972 Thecc1EG021973 Thecc1EG021975 Thecc1EG021986 Thecc1EG021992 Thecc1EG021993 Thecc1EG021995 Thecc1EG021996 Thecc1EG022010 Thecc1EG022011 Thecc1EG022012 Thecc1EG022014 Thecc1EG022017 Thecc1EG022025 Thecc1EG022027 Thecc1EG022031 Thecc1EG022035 Thecc1EG022038 Thecc1EG022041 Thecc1EG022044 Thecc1EG022049 Thecc1EG022050 Thecc1EG022051 Thecc1EG022056
Thecc1EG022057 Thecc1EG022061 Thecc1EG022065 Thecc1EG022067 Thecc1EG022068 Thecc1EG022069 Thecc1EG022074 Thecc1EG022077 Thecc1EG022079 Thecc1EG022082 Thecc1EG022084 Thecc1EG022087 Thecc1EG022100 Thecc1EG022109 Thecc1EG022111 Thecc1EG022112 Thecc1EG022116 Thecc1EG022121 Thecc1EG022122 Thecc1EG022124 Thecc1EG022125 Thecc1EG022127 Thecc1EG022132 Thecc1EG022139 Thecc1EG022153
